Organism: Iodobacter ciconiae H11R3, genome GCF_003952345.1 (Betaproteobacteria); 3 of 5 orthologous groups of one pathway present.

- XapA, Purine nucleoside phosphorylase (COG0005; EC 2.4.2.1): EJO50_RS01305 (WP_125971216.1, 276 aa)
  (1) a purine D-ribonucleoside + phosphate = a purine nucleobase + alpha-D-ribose 1-phosphate. (2) a purine 2'-deoxy-D-ribonucleoside + phosphate = a purine nucleobase + 2-deoxy-alpha-D-ribose 1-phosphate
- Apt, Adenine/guanine phosphoribosyltransferases (COG0503; EC 2.4.2.7): EJO50_RS07380 (WP_125972901.1, 186 aa)
  AMP + diphosphate = 5-phospho-alpha-D-ribose 1-diphosphate + adenine
- HptA, Hypoxanthine-guanine phosphoribosyltransferase (COG0634; EC 2.4.2.8): EJO50_RS07375 (WP_125972899.1, 184 aa)
  IMP + diphosphate = hypoxanthine + 5-phospho-alpha-D-ribose 1-diphosphate
Not found in this genome: DeoD (COG0813), Hpt1 (COG2236)

Pathway or system: Purine salvage.
